Pathway: Carbon fixation in photosynthetic organisms - Nitrosopumilus ureiphilus
KEGG pathway nue00710
Organism: Nitrosopumilus ureiphilus (Prokaryotes > Archaea > Nitrososphaerota > Nitrosopumilus)
Derived from the reference map by orthology, which does not show that the pathway is active here.
Class: Metabolism > Energy metabolism

Reductive pentose phosphate cycle (Calvin cycle) (module M00165, partly present):
Step 1: CO2 + D-Ribulose 1,5-bisphosphate => 3-Phospho-D-glycerate. Reaction R00024. No gene is listed for this step.
Step 2: 3-Phospho-D-glycerate => 3-Phospho-D-glyceroyl phosphate. ATP + 3-Phospho-D-glycerate <=> ADP + 3-Phospho-D-glyceroyl phosphate (R01512, EC 2.7.2.3). Catalysed by phosphoglycerate kinase: pgk (C5F50_03675).
Step 3: 3-Phospho-D-glyceroyl phosphate => D-Glyceraldehyde 3-phosphate. D-Glyceraldehyde 3-phosphate + Orthophosphate + NAD+ <=> 3-Phospho-D-glyceroyl phosphate + NADH + H+ (R01061, EC 1.2.1.59). Catalysed by glyceraldehyde-3-phosphate dehydrogenase (NAD(P)+) (phosphorylating): C5F50_06235. Alternatively: D-Glyceraldehyde 3-phosphate + Orthophosphate + NADP+ <=> 3-Phospho-D-glyceroyl phosphate + NADPH + H+ (R01063, EC 1.2.1.59). Catalysed by glyceraldehyde-3-phosphate dehydrogenase (NAD(P)+) (phosphorylating): C5F50_06235.
Step 4: D-Glyceraldehyde 3-phosphate <=> Glycerone phosphate (R01015, EC 5.3.1.1). Catalysed by triosephosphate isomerase (TIM): tpiA (C5F50_07445).
Step 5: D-Glyceraldehyde 3-phosphate + Glycerone phosphate => D-Fructose 1,6-bisphosphate. Reaction R01068. No gene is listed for this step.
Step 6: D-Fructose 1,6-bisphosphate => D-Fructose 6-phosphate. Reaction R00762. No gene is listed for this step.
Step 7: D-Fructose 6-phosphate + D-Glyceraldehyde 3-phosphate <=> D-Erythrose 4-phosphate + D-Xylulose 5-phosphate (R01067, EC 2.2.1.1). Catalysed by transketolase: C5F50_01980, C5F50_01985.
Step 8: D-Erythrose 4-phosphate + Glycerone phosphate => Sedoheptulose 1,7-bisphosphate. Reaction R01829. No gene is listed for this step.
Step 9: From the product of step 7: D-Erythrose 4-phosphate + D-Fructose 6-phosphate => Sedoheptulose 7-phosphate + D-Glyceraldehyde 3-phosphate. Sedoheptulose 7-phosphate + D-Glyceraldehyde 3-phosphate <=> D-Erythrose 4-phosphate + D-Fructose 6-phosphate (R08575, EC 2.2.1.2). Catalysed by transaldolase: fsa (C5F50_01990).
Step 10: From the product of step 8: Sedoheptulose 1,7-bisphosphate => Sedoheptulose 7-phosphate. Reaction R01845. No gene is listed for this step.
Step 11: Sedoheptulose 7-phosphate + D-Glyceraldehyde 3-phosphate <=> D-Ribose 5-phosphate + D-Xylulose 5-phosphate (R01641, EC 2.2.1.1). Catalysed by transketolase: C5F50_01980, C5F50_01985.
Step 12: D-Ribose 5-phosphate <=> D-Ribulose 5-phosphate (R01056, EC 5.3.1.6). Catalysed by ribose 5-phosphate isomerase A: C5F50_01395.
Step 13: From the product of step 11: D-Xylulose 5-phosphate => D-Ribulose 5-phosphate. Reaction R01529. No gene is listed for this step.
Step 14: D-Ribulose 5-phosphate => D-Ribulose 1,5-bisphosphate. Reaction R01523. No gene is listed for this step.

Further reactions:
Oxaloacetate => (S)-Malate. (S)-Malate + NAD+ <=> Oxaloacetate + NADH + H+ (R00342, EC 1.1.1.37). Catalysed by malate dehydrogenase: C5F50_02405, C5F50_04880.
Pyruvate => Phosphoenolpyruvate. ATP + Pyruvate + Orthophosphate <=> AMP + Phosphoenolpyruvate + Diphosphate (R00206, EC 2.7.9.1). Catalysed by pyruvate, orthophosphate dikinase: C5F50_07450.
Oxaloacetate => Phosphoenolpyruvate. ATP + Oxaloacetate <=> ADP + Phosphoenolpyruvate + CO2 (R00341, EC 4.1.1.49). Catalysed by phosphoenolpyruvate carboxykinase (ATP): pckA (C5F50_02805).
